Isopentenyl diphosphate biosynthesis via DXP pathway in Orlajensenia flava

Class: Isoprenoid biosynthesis. Proteins placed by automatic annotation (unreviewed entries).

Sub-pathway: isopentenyl diphosphate from 1-deoxy-D-xylulose 5-phosphate
Step 1 of 6: 1-deoxy-D-xylulose-5-phosphate reductoisomerase (EC 1.1.1.267). Genes: dxr (E6C70_05925, A0A4S4G0F2)
  2-C-methyl-D-erythritol 4-phosphate + NADP(+) = 1-deoxy-D-xylulose 5-phosphate + NADPH + H(+) [RHEA:13717]
Step 3 of 6: 4-(cytidine 5'-diphospho)-2-C-methyl-D-erythritol kinase (EC 2.7.1.148). Genes: ispE (E6C70_01095, A0A4V3WUK0)
  4-CDP-2-C-methyl-D-erythritol + ATP = 4-CDP-2-C-methyl-D-erythritol 2-phosphate + ADP + H(+) [RHEA:18437]
Step 4 of 6: 2-C-methyl-D-erythritol 2,4-cyclodiphosphate synthase (EC 4.6.1.12); 2-C-methyl-D-erythritol 4-phosphate cytidylyltransferase (EC 2.7.7.60). Genes: ispDF (E6C70_06950, A0A4S4FXL0)
  4-CDP-2-C-methyl-D-erythritol 2-phosphate = 2-C-methyl-D-erythritol 2,4-cyclic diphosphate + CMP [RHEA:23864]
  2-C-methyl-D-erythritol 4-phosphate + CTP + H(+) = 4-CDP-2-C-methyl-D-erythritol + diphosphate [RHEA:13429]
Step 5 of 6: (E)-4-hydroxy-3-methylbut-2-enyl-diphosphate synthase (flavodoxin) (EC 1.17.7.3). Genes: ispG (E6C70_05885, A0A4S4FX28)
  (2E)-4-hydroxy-3-methylbut-2-enyl diphosphate + oxidized [flavodoxin] + H2O + 2 H(+) = 2-C-methyl-D-erythritol 2,4-cyclic diphosphate + reduced [flavodoxin] [RHEA:43604]
Step 6 of 6: 4-hydroxy-3-methylbut-2-enyl diphosphate reductase (EC 1.17.7.4). Genes: ispH (E6C70_01380, A0A4S4FZL1)
  dimethylallyl diphosphate + 2 oxidized [2Fe-2S]-[ferredoxin] + H2O = (2E)-4-hydroxy-3-methylbut-2-enyl diphosphate + 2 reduced [2Fe-2S]-[ferredoxin] + 2 H(+) [RHEA:24825]
  isopentenyl diphosphate + 2 oxidized [2Fe-2S]-[ferredoxin] + H2O = (2E)-4-hydroxy-3-methylbut-2-enyl diphosphate + 2 reduced [2Fe-2S]-[ferredoxin] + 2 H(+) [RHEA:24488]
